A KEGG organism pathway
Organism: Pedobacter ginsengisoli (Prokaryotes > Bacteria > Bacteroidota > Pedobacter)
Projected from a reference pathway through KEGG orthologs, so not all of it need apply to this organism.
Only part of this genome's gene assignments is listed here.

## Reaction sequence 1
1. L-Glutamate => L-Glutamyl 5-phosphate. ATP + L-Glutamate <=> ADP + L-Glutamyl 5-phosphate (R00239, EC 2.7.2.11). Catalysed by glutamate 5-kinase: proB (CPT03_06850).
2. L-Glutamyl 5-phosphate => L-Glutamate 5-semialdehyde. L-Glutamate 5-semialdehyde + Orthophosphate + NADP+ <=> L-Glutamyl 5-phosphate + NADPH + H+ (R03313, EC 1.2.1.41). Catalysed by glutamate-5-semialdehyde dehydrogenase: CPT03_06855.
3. L-Glutamate 5-semialdehyde <=> (S)-1-Pyrroline-5-carboxylate. L-Glutamate 5-semialdehyde <=> (S)-1-Pyrroline-5-carboxylate + H2O (R03314). Non-enzymatic.
4. (S)-1-Pyrroline-5-carboxylate <=> L-Proline. L-Proline + NADP+ <=> (S)-1-Pyrroline-5-carboxylate + NADPH + H+ (R01251, EC 1.5.1.2). Catalysed by pyrroline-5-carboxylate reductase: proC (CPT03_18120).

## Reaction sequence 2
1. L-Proline => (S)-1-Pyrroline-5-carboxylate. L-Proline + Quinone <=> (S)-1-Pyrroline-5-carboxylate + Hydroquinone (R01253, EC 1.5.5.2). Catalysed by proline dehydrogenase: CPT03_02375.
2. (S)-1-Pyrroline-5-carboxylate <=> L-Glutamate 5-semialdehyde. L-Glutamate 5-semialdehyde <=> (S)-1-Pyrroline-5-carboxylate + H2O (R03314). Non-enzymatic.
3. L-Glutamate 5-semialdehyde => L-Glutamate. L-Glutamate 5-semialdehyde + NADP+ + H2O <=> L-Glutamate + NADPH + H+ (R13148, EC 1.2.1.88). Catalysed by 1-pyrroline-5-carboxylate dehydrogenase: pruA (CPT03_21440).

## Reaction sequence 3 (genes listed for only part of it)
1. Putrescine => N-Acetylputrescine. Reaction R01156.
2. N-Acetylputrescine => N4-Acetylaminobutanal. N-Acetylputrescine + H2O + Oxygen <=> N4-Acetylaminobutanal + Ammonia + Hydrogen peroxide (R04025, EC 1.4.3.4). Catalysed by monoamine oxidase: CPT03_09920.
3. N4-Acetylaminobutanal => 4-Acetamidobutanoate. N4-Acetylaminobutanal + NAD+ + H2O <=> 4-Acetamidobutanoate + NADH + H+ (R05050, EC 1.2.1.3). Catalysed by aldehyde dehydrogenase (NAD+): CPT03_18480.
4. 4-Acetamidobutanoate => 4-Aminobutanoate. Reaction R01987.

## Further reactions
* L-Arginine => Agmatine. L-Arginine <=> Agmatine + CO2 (R00566, EC 4.1.1.19). Catalysed by arginine decarboxylase: CPT03_06915.
* (S)-1-Pyrroline-5-carboxylate <=> L-Proline. L-Proline + NAD+ <=> (S)-1-Pyrroline-5-carboxylate + NADH + H+ (R01248, EC 1.5.1.2). Catalysed by pyrroline-5-carboxylate reductase: proC.
* L-Arginine => L-Ornithine. L-Arginine + H2O <=> L-Ornithine + Urea (R00551, EC 3.5.3.1). Catalysed by arginase: rocF (CPT03_06920).
* Agmatine => N-Carbamoylputrescine. Agmatine + H2O <=> N-Carbamoylputrescine + Ammonia (R01416, EC 3.5.3.12). Catalysed by agmatine deiminase: CPT03_21630.
* N-Carbamoylputrescine => Putrescine. N-Carbamoylputrescine + H2O <=> Putrescine + CO2 + Ammonia (R01152, EC 3.5.1.53). Catalysed by N-carbamoylputrescine amidase: CPT03_21625.
* 4-Aminobutyraldehyde => 4-Aminobutanoate. 4-Aminobutyraldehyde + NADP+ + H2O <=> 4-Aminobutanoate + NADPH + H+ (R01986, EC 1.2.1.3). Catalysed by aldehyde dehydrogenase (NAD+): CPT03_18480.
* 4-Aminobutyraldehyde => 4-Aminobutanoate. 4-Aminobutyraldehyde + NAD+ + H2O <=> 4-Aminobutanoate + NADH + H+ (R02549, EC 1.2.1.3). Catalysed by aldehyde dehydrogenase (NAD+): CPT03_18480.
* L-Glutamate 5-semialdehyde => L-Glutamate. L-Glutamate 5-semialdehyde + NAD+ + H2O <=> L-Glutamate + NADH + H+ (R00245, EC 1.2.1.88). Catalysed by 1-pyrroline-5-carboxylate dehydrogenase: pruA.
* (S)-1-Pyrroline-5-carboxylate => L-Glutamate. (S)-1-Pyrroline-5-carboxylate + NAD+ + 2 H2O <=> L-Glutamate + NADH + H+ (R00707, EC 1.2.1.88). Catalysed by 1-pyrroline-5-carboxylate dehydrogenase: pruA.
* L-1-Pyrroline-3-hydroxy-5-carboxylate => Hydroxyproline. Hydroxyproline + NAD+ <=> L-1-Pyrroline-3-hydroxy-5-carboxylate + NADH + H+ (R03291, EC 1.5.1.2). Catalysed by pyrroline-5-carboxylate reductase: proC.
* L-1-Pyrroline-3-hydroxy-5-carboxylate => Hydroxyproline. Hydroxyproline + NADP+ <=> L-1-Pyrroline-3-hydroxy-5-carboxylate + NADPH + H+ (R03293, EC 1.5.1.2). Catalysed by pyrroline-5-carboxylate reductase: proC.
* L-4-Hydroxyglutamate semialdehyde => L-erythro-4-Hydroxyglutamate. L-erythro-4-Hydroxyglutamate + NADH + H+ <=> L-4-Hydroxyglutamate semialdehyde + NAD+ + H2O (R05051, EC 1.2.1.88). Catalysed by 1-pyrroline-5-carboxylate dehydrogenase: pruA.
* L-erythro-4-Hydroxyglutamate => (4R)-4-Hydroxy-2-oxoglutarate. L-erythro-4-Hydroxyglutamate + 2-Oxoglutarate <=> (4R)-4-Hydroxy-2-oxoglutarate + L-Glutamate (R05052, EC 2.6.1.1). Catalysed by aspartate aminotransferase: CPT03_02330, CPT03_05015, CPT03_18105.
* L-1-Pyrroline-3-hydroxy-5-carboxylate => L-erythro-4-Hydroxyglutamate. L-1-Pyrroline-3-hydroxy-5-carboxylate + NAD+ + 2 H2O <=> L-erythro-4-Hydroxyglutamate + NADH + H+ (R04444, EC 1.2.1.88). Catalysed by 1-pyrroline-5-carboxylate dehydrogenase: pruA.
* L-1-Pyrroline-3-hydroxy-5-carboxylate => L-erythro-4-Hydroxyglutamate. L-1-Pyrroline-3-hydroxy-5-carboxylate + NADP+ + 2 H2O <=> L-erythro-4-Hydroxyglutamate + NADPH + H+ (R04445, EC 1.2.1.88). Catalysed by 1-pyrroline-5-carboxylate dehydrogenase: pruA.
* Peptide => L-Proline. Peptide + H2O <=> L-Proline + Peptide (R00135, EC 3.4.11.5). Catalysed by proline iminopeptidase: CPT03_04565.

Name of this pathway: Arginine and proline metabolism - Pedobacter ginsengisoli
KEGG pathway pgs00330
Class: Metabolism > Amino acid metabolism

## Modules complete in this genome
* Proline biosynthesis, glutamate => proline (M00015)
* Proline degradation, proline => glutamate (M00970)
